Fatty acid beta-oxidation in Lodderomyces elongisporus NRRL YB-4239

Class: Lipid metabolism. Proteins placed by automatic annotation (unreviewed entries).

Member: enoyl-CoA hydratase 2 (EC 4.2.1.119); (3R)-hydroxyacyl-CoA dehydrogenase (EC 1.1.1.n12). Genes: LELG_02212 (A5DXX5)
  a (3R)-3-hydroxyacyl-CoA = a (2E)-enoyl-CoA + H2O [RHEA:26526]
  a (3R)-3-hydroxyacyl-CoA + NAD(+) = a 3-oxoacyl-CoA + NADH + H(+) [RHEA:32711]
